Carbohydrate-active enzymes of one genome, by CAZy family (locus or protein name [GenBank protein]).
Glycoside Hydrolases (GH) in 13 proteins; GlycosylTransferases (GT) in 45 proteins; Auxiliary Activitys (AA) in 1 proteins

GH13
  MSTHC_0746 [AKB15064.1]
GH15
  MSTHC_0799 (fragment) [AKB15117.1]
  MSTHC_2028 (fragment) [AKB16346.1]
  MSTHC_1804 [AKB16122.1]
GH23
  MSTHC_0688 [AKB15006.1]
GH57
  MSTHC_1806 [AKB16124.1]
  MSTHC_1807 (fragment) [AKB16125.1]
GH130
  MSTHC_0245 [AKB14563.1]
  MSTHC_0307 [AKB14625.1]
  MSTHC_1023 [AKB15341.1]
GH133
  MSTHC_0308 [AKB14626.1]
  MSTHC_2061 [AKB16379.1]
GH176
  MSTHC_1020 [AKB15338.1]
GT2
  MSTHC_2543 [AKB16861.1]
  MSTHC_0803 [AKB15121.1]
  MSTHC_1607 [AKB15925.1]
  MSTHC_1824 [AKB16142.1]
  MSTHC_1584 [AKB15902.1]
  MSTHC_0915 [AKB15233.1]
  MSTHC_2123 (fragment) [AKB16441.1]
  MSTHC_2124 [AKB16442.1]
  MSTHC_1597 [AKB15915.1]
  MSTHC_2110 [AKB16428.1]
  MSTHC_1578 [AKB15896.1]
  MSTHC_0912 [AKB15230.1]
  MSTHC_1681 [AKB15999.1]
  MSTHC_0801 [AKB15119.1]
  MSTHC_1598 [AKB15916.1]
  MSTHC_1608 [AKB15926.1]
  MSTHC_2109 [AKB16427.1]
  MSTHC_2122 [AKB16440.1]
  MSTHC_2544 [AKB16862.1]
GT3
  MSTHC_0851 [AKB15169.1]
GT4
  MSTHC_2539 [AKB16857.1]
  MSTHC_0910 [AKB15228.1]
  MSTHC_2126 [AKB16444.1]
  MSTHC_0802 [AKB15120.1]
  MSTHC_0246 (fragment) [AKB14564.1]
  MSTHC_0244 [AKB14562.1]
  MSTHC_2125 [AKB16443.1]
  MSTHC_0911 [AKB15229.1]
  MSTHC_0914 [AKB15232.1]
  MSTHC_1984 (fragment) [AKB16302.1]
  MSTHC_1583 [AKB15901.1]
  MSTHC_0853 [AKB15171.1]
  MSTHC_1594 [AKB15912.1]
  MSTHC_2113 [AKB16431.1]
  MSTHC_1595 [AKB15913.1]
  MSTHC_0812 [AKB15130.1]
  MSTHC_0913 [AKB15231.1]
  MSTHC_0909 (fragment) [AKB15227.1]
  MSTHC_0807 [AKB15125.1]
GT4+GT4
  MSTHC_0808 [AKB15126.1]
GT35
  MSTHC_0149 [AKB14467.1]
GT66
  MSTHC_0907 (fragment) [AKB15225.1]
  MSTHC_0908 (fragment) [AKB15226.1]
  MSTHC_0813 (fragment) [AKB15131.1]
GTnc
  MSTHC_1145 [AKB15463.1]
AA18
  MSTHC_0020 [AKB14338.1]

Name of this entry: Methanosarcina thermophila CHTI-55.